Streptomycin biosynthesis - Geobacillus genomosp. 3
KEGG pathway gjf00521
Organism: Geobacillus genomosp. 3 (Prokaryotes > Bacteria > Bacilli > Geobacillus)
The steps and any description are KEGG's general ones. This genome's genes are matched to them by orthology.
Class: Metabolism > Biosynthesis of other secondary metabolites

Streptomycin is an aminocyclitol-aminoglycoside antibiotic produced by Streptomyces griseus. Streptomycin consists of aminocyclitol (streptidine), 6-deoxyhexose (streptose), and N-methyl-L-glucosamine moieties, which are formed by independent biosynthetic pathways. All of the moieties are derived from D-glucose. The streptidine moiety is synthesized via myo-inositol, which is then oxidized at C-1 and transaminated to give scyllo-inosamine. After phosphorylation, the compound is transamidinated by arginine. The same procedure is repeated at the C-3 position. The streptose moiety is made from D-glucose via a dTDP-glucose pathway. The exact biosynthetic route for the N-methyl-L-glucosamine moiety is unknown, though the biosynthetic gene cluster have been proposed.

Reactions
- D-Glucose 1-phosphate <=> D-Glucose 6-phosphate (R08639, EC 5.4.2.2). Catalysed by phosphoglucomutase: M493_03115; phosphomannomutase / phosphoglucomutase: M493_02120.
- 1D-myo-Inositol 3-phosphate => myo-Inositol. 1D-myo-Inositol 3-phosphate + H2O <=> myo-Inositol + Orthophosphate (R01187, EC 3.1.3.25). Catalysed by myo-inositol-1(or 4)-monophosphatase: M493_05430.
- D-Glucose => D-Glucose 6-phosphate. ATP + D-Glucose <=> ADP + D-Glucose 6-phosphate (R00299, EC 2.7.1.2). Catalysed by glucokinase: M493_12680.
